O-Antigen nucleotide sugar biosynthesis - Rickettsia africae
KEGG pathway raf00541
Organism: Rickettsia africae (Prokaryotes > Bacteria > Alphaproteobacteria > Rickettsia)
Projected from a reference pathway through KEGG orthologs, so not all of it need apply to this organism.
Class: Metabolism > Glycan biosynthesis and metabolism

Reactions:
UDP-glucose => UDP-glucuronate. UDP-glucose + H2O + 2 NAD+ <=> UDP-glucuronate + 2 NADH + 2 H+ (R00286, EC 1.1.1.22). Catalysed by UDPglucose 6-dehydrogenase: udg (RAF_ORF1104).
dTDP-4-dehydro-beta-L-rhamnose => dTDP-L-rhamnose. dTDP-L-rhamnose + NADP+ <=> dTDP-4-dehydro-beta-L-rhamnose + NADPH + H+ (R02777, EC 1.1.1.133). Catalysed by dTDP-4-dehydrorhamnose reductase: RAF_ORF0425.
UDP-2-acetamido-2,6-dideoxy-beta-L-talose <=> UDP-N-acetyl-beta-L-fucosamine (R10676, EC 5.1.3.28). Catalysed by UDP-N-acetyl-L-fucosamine synthase: rffE (RAF_ORF0427).
UDP-N-acetyl-alpha-D-glucosamine <=> UDP-N-acetyl-D-mannosamine (R00420, EC 5.1.3.14). Catalysed by UDP-N-acetylglucosamine 2-epimerase (non-hydrolysing): rffE.

Other genes on the map:
capD (RAF_ORF0426): Putative nucleoside-diphosphate sugar epimerase CapD [K17716; EC 5.1.3.2]
exoC (RAF_ORF0603): Phosphomannomutase [K01840; EC 5.4.2.8]
